MapMan bin: Protein modification > targeting peptide maturation > endomembrane system > SPC endoplasmic signal peptidase complex > catalytic component SEC11
Species: Carpinus fangiana
Database: MapMan bin assignment (PLAZA 5.0)
Identifier: 18.11.1.1.1
Parent bin: Protein modification > targeting peptide maturation > endomembrane system > SPC endoplasmic signal peptidase complex

Genes assigned to this bin (2):
- Cfa001981
- Cfa026068
